Organism: Halalkaliarchaeum desulfuricum AArc-Sl, genome GCF_002952775.1 (Euryarchaeota); 9 of 18 orthologous groups of one pathway present.

- Pgi, Glucose-6-phosphate isomerase (COG0166; EC 5.3.1.9): AArcSl_RS05230 (WP_119816008.1, 434 aa)
- RbsK, 6-phosphofructokinase, ribokinase family (COG0524; EC 2.7.1.11): AArcSl_RS04645 (WP_119815688.1, 346 aa), AArcSl_RS05005 (WP_119815883.1, 322 aa), AArcSl_RS09040 (WP_119821859.1, 319 aa)
- FbaB, Fructose bisphosphate aldolase, class IA (COG1830; EC 4.1.2.13): AArcSl_RS02440 (WP_119814521.1, 264 aa), AArcSl_RS11730 (WP_119819361.1, 270 aa)
- TpiA, Triosephosphate isomerase (COG0149; EC 5.3.1.1): AArcSl_RS02505 (WP_119814555.1, 214 aa)
- GapA, Glyceraldehyde-3-phosphate dehydrogenase (COG0057; EC 1.2.1.12): AArcSl_RS05890 (WP_119816349.1, 341 aa), AArcSl_RS07225 (WP_119817027.1, 348 aa)
- Pgk, 3-phosphoglycerate kinase (COG0126; EC 2.7.2.3): AArcSl_RS07220 (WP_119817025.1, 405 aa)
- GpmI, Phosphoglycerate mutase, BPG-independent (COG0696; EC 5.4.2.12): AArcSl_RS14390 (WP_119820806.1, 525 aa)
- Eno, Enolase (COG0148; EC 4.2.1.11): AArcSl_RS13750 (WP_119820446.1, 409 aa)
- PykF, Pyruvate kinase (COG0469; EC 2.7.1.40): AArcSl_RS14110 (WP_119820651.1, 585 aa)
Not found in this genome: Glk (COG0837), Hxk (COG5026), OxdD (COG2140), PfkA (COG0205), Pfk2 (COG4809), Fba (COG0191), Fba1 (COG3588), GpmA (COG0588), ApgM (COG3635)

Pathway or system: Glycolysis.
